D-alanine biosynthesis in Paenibacillus contaminans

Class: Amino-acid biosynthesis. Proteins placed by automatic annotation (unreviewed entries).

Sub-pathway: D-alanine from L-alanine
Step 1 of 1: alanine racemase (EC 5.1.1.1). Genes: alr (DQG23_32325, A0A329M2D3)
  L-alanine = D-alanine [RHEA:20249]
